Glycerol degradation via glycerol kinase pathway in Plasmodium ovale wallikeri

Class: Polyol metabolism. Proteins placed by automatic annotation (unreviewed entries).

Other members. Genes: POVWA1_040430 (A0A1A8Z717)
